A KEGG organism pathway
Organism: Methylovirgula ligni (Prokaryotes > Bacteria > Alphaproteobacteria > Methylovirgula)
Genes are placed on KEGG's reference pathway by orthology. The organism may not use every step.

Reactions:
(Z)-But-2-ene-1,2,3-tricarboxylate <=> (2S,3R)-3-Hydroxybutane-1,2,3-tricarboxylate. (2S,3R)-3-Hydroxybutane-1,2,3-tricarboxylate <=> (Z)-But-2-ene-1,2,3-tricarboxylate + H2O (R04425, EC 4.2.1.99). Catalysed by aconitate hydratase A / 2-methylisocitrate dehydratase: acnA (CWB41_02915).
(2S,3R)-3-Hydroxybutane-1,2,3-tricarboxylate <=> Succinate. (2S,3R)-3-Hydroxybutane-1,2,3-tricarboxylate <=> Pyruvate + Succinate (R00409, EC 4.1.3.30). Catalysed by isocitrate/methylisocitrate lyase: CWB41_11910.
Propanoyl-CoA <=> Propionyladenylate. Propionyladenylate + CoA <=> AMP + Propanoyl-CoA (R00926, EC 6.2.1.1). Catalysed by acetyl-CoA synthetase: acs (CWB41_03290).
Propionyladenylate <=> Propanoate. ATP + Propanoate <=> Diphosphate + Propionyladenylate (R01354, EC 6.2.1.1). Catalysed by acetyl-CoA synthetase: acs.
Propanoyl phosphate <=> Propanoyl-CoA. Propanoyl-CoA + Orthophosphate <=> Propanoyl phosphate + CoA (R00921, EC 2.3.1.8). Catalysed by phosphate acetyltransferase: CWB41_08640.
Enzyme N6-(dihydrolipoyl)lysine => Enzyme N6-(lipoyl)lysine. Enzyme N6-(dihydrolipoyl)lysine + NAD+ <=> Enzyme N6-(lipoyl)lysine + NADH + H+ (R07618, EC 1.8.1.4). Catalysed by dihydrolipoyl dehydrogenase: lpdA (CWB41_04240), CWB41_06230, lpdA (CWB41_14365).
Propanoate <=> Propanoyl phosphate. ATP + Propanoate <=> ADP + Propanoyl phosphate (R01353, EC 2.7.2.1). Catalysed by acetate kinase: CWB41_08645.
Acetyl-CoA => Malonyl-CoA. ATP + Acetyl-CoA + HCO3- <=> ADP + Orthophosphate + Malonyl-CoA (R00742, EC 6.4.1.2). Catalysed by acetyl-CoA carboxylase, biotin carboxylase subunit: accC (CWB41_13670); acetyl-CoA carboxylase carboxyl transferase subunit alpha: CWB41_03005; acetyl-CoA carboxylase carboxyl transferase subunit beta: CWB41_08965; acetyl-CoA carboxylase biotin carboxyl carrier protein: accB (CWB41_13675).
Succinate <=> Succinyl-CoA. ATP + Succinate + CoA <=> ADP + Orthophosphate + Succinyl-CoA (R00405, EC 6.2.1.5). Catalysed by succinyl-CoA synthetase alpha subunit: CWB41_06245; succinyl-CoA synthetase beta subunit: CWB41_06250.

Name of this pathway: Propanoate metabolism - Methylovirgula ligni
KEGG pathway mlg00640
Class: Metabolism > Carbohydrate metabolism
